volatile esters biosynthesis (during fruit ripening)

Organism: Oryza glaberrima
Source: OglaberrimaCyc enzyme list, placed on PMN pathways by enzyme name (computationally predicted pathway/genome database)

Steps:
1. butan-1-ol + acetyl-CoA => butyl acetate + coenzyme A (EC 2.3.1.84; RXN-12362)
   enzyme: butanol acetyltransferase, encoded by ORGLA01G0003100
2. benzyl alcohol + benzoyl-CoA => benzyl benzoate + coenzyme A (EC 2.3.1.196; RXN-6724)
   enzyme: benzoyl-CoA:benzyl alcohol benzoyltransferase, encoded by ORGLA01G0131800, ORGLA05G0248200, ORGLA03G0407600, ORGLA04G0152400, ORGLA04G0018500, ORGLA04G0019400, ORGLA11G0082600, ORGLA10G0039900, ORGLA10G0008500, ORGLA10G0013500, ORGLA10G0002700, ORGLA10G0002800, ORGLA10G0003000, ORGLA10G0003100, ORGLA10G0003200, ORGLA10G0003400, ORGLA07G0145000, ORGLA07G0101400, ORGLA06G0227600, ORGLA06G0164700, ORGLA01G0330800, ORGLA05G0096300, ORGLA05G0088600, ORGLA05G0036500
3. benzoyl-CoA + butan-1-ol => butyl benzoate + coenzyme A (EC 2.3.1.84; RXN-18667)
   no enzyme is linked to this step in the database
4. propanoyl-CoA + butan-1-ol => butyl propanoate + coenzyme A (EC 2.3.1.84; RXN-18668)
   enzyme: propanoyl-CoA:butanol O-propanoyltransferase, encoded by ORGLA01G0003100
5. acetyl-CoA + propan-1-ol => propyl acetate + coenzyme A (EC 2.3.1.84; RXN-18669)
   enzyme: acetyl-CoA:propanol O-acetyltransferase, encoded by ORGLA01G0003100
6. propanoyl-CoA + ethanol => ethyl propanoate + coenzyme A (EC 2.3.1.84; RXN-18670)
   enzyme: propanoyl-CoA:ethanol O-propanoyltransferase, encoded by ORGLA01G0003100
7. benzoyl-CoA + propan-1-ol => propyl benzoate + coenzyme A (EC 2.3.1.84; RXN-18671)
   no enzyme is linked to this step in the database

Genes (25): ORGLA01G0003100, ORGLA01G0131800, ORGLA05G0248200, ORGLA03G0407600, ORGLA04G0152400, ORGLA04G0018500, ORGLA04G0019400, ORGLA11G0082600, ORGLA10G0039900, ORGLA10G0008500, ORGLA10G0013500, ORGLA10G0002700, ORGLA10G0002800, ORGLA10G0003000, ORGLA10G0003100, ORGLA10G0003200, ORGLA10G0003400, ORGLA07G0145000, ORGLA07G0101400, ORGLA06G0227600, ORGLA06G0164700, ORGLA01G0330800, ORGLA05G0096300, ORGLA05G0088600, ORGLA05G0036500

Identifier: PWY-6801
Synonyms: ethylene-stimulated fruit ester biosynthesis
Pathway class: Metabolic Clusters; Phenylpropanoid Derivative Biosynthesis
Expected taxonomic range: Viridiplantae
Expected taxonomic range: Viridiplantae
References: PMID 21450321, 9177311, 20189207

Summary (from the reference record of this pathway):
The plant hormone ethylene plays an important role in the fruit ripening stages of climacteric fruits. It triggers the formation of complex sets of flavor and aroma volatiles at specific stages of fruit ripening [PMID 9177311]. In kiwi fruits, volatile esters are formed by the action of acyltransferases belonging to BAHD (benzyl alcohol-acetyl-, anthocyanin-O-hydroxy-cinnamoyl-, anthranilate-N-hydroxycinnamoyl/benzoyl-, deacetyl-vindoline) superfamily. The BAHD proteins use Coenzyme A (CoA)-thioesters as acyl donors, and one sub group of alcohol acyltransferases produce volatile esters that are associated with fruity aroma. The alcohol acylation of ripening specific acyltransferases was molecularly analyzed [PMID 21450321]. The fruit ester profiles of the kiwifruit cultivars reach peak levels at the soft end of their eating firmness stage [PMID 9177311]. Methylsulfanyl alkanoate and benzoate esters are part of the volatile profiles of kiwifruit [PMID 20189207]. ethanol is the major alcohol detected in kiwi cultivars and nearly 50% of volatile esters are ethyl esters. About this pathway The changes of volatile profiles in response to ethylene is well researched, and the above pathway documents the volatile ester formation during specific fruit ripening stages. The substrate preferences of the alcohol acyltransferase (AAT) was analyzed and found to be variable in the AAT transcripts of kiwifruit. AT16 possessed benzoyl-CoA:alcohol O-acyltransferase activity and AT9 has an acetyl-CoA:alcohol O-acyltransferase activity. Although ethanol is the main alcohol in ripe kiwifruit, AT16 and AT9 were more reactive with n-butanol as compared to ethanol [PMID 21450321].
